L-leucine biosynthesis in Geobacter metallireducens GS-15

Class: Amino-acid biosynthesis. Proteins placed by automatic annotation (unreviewed entries).

Sub-pathway: L-leucine from 3-methyl-2-oxobutanoate
Step 1 of 4: 2-isopropylmalate synthase (EC 2.3.3.13). Genes: leuA (Gmet_1265, Q39W73)
  3-methyl-2-oxobutanoate + acetyl-CoA + H2O = (2S)-2-isopropylmalate + CoA + H(+) [RHEA:21524]
Step 4 of 4: branched-chain-amino-acid transaminase (EC 2.6.1.42). Genes: ilvE (Gmet_2853, Q39RQ3)
  L-valine + 2-oxoglutarate = 3-methyl-2-oxobutanoate + L-glutamate [RHEA:24813]
  L-leucine + 2-oxoglutarate = 4-methyl-2-oxopentanoate + L-glutamate [RHEA:18321]
  L-isoleucine + 2-oxoglutarate = (S)-3-methyl-2-oxopentanoate + L-glutamate [RHEA:24801]
